LPS lipid A biosynthesis in Haematospirillum jordaniae

Class: Bacterial outer membrane biogenesis. Proteins placed by automatic annotation (unreviewed entries).

Member: glucosamine-1-phosphate N-acetyltransferase (EC 2.3.1.157); UDP-N-acetylglucosamine diphosphorylase (EC 2.7.7.23). Genes: glmU (AY555_06990, A0A143DFV5)
  alpha-D-glucosamine 1-phosphate + acetyl-CoA = N-acetyl-alpha-D-glucosamine 1-phosphate + CoA + H(+) [RHEA:13725]
  N-acetyl-alpha-D-glucosamine 1-phosphate + UTP + H(+) = UDP-N-acetyl-alpha-D-glucosamine + diphosphate [RHEA:13509]
Member: UDP-3-O-(3-hydroxymyristoyl)glucosamine N-acyltransferase (EC 2.3.1.191). Genes: lpxD (AY555_07800, A0A143DEA4)
  a UDP-3-O-[(3R)-3-hydroxyacyl]-alpha-D-glucosamine + a (3R)-hydroxyacyl-[ACP] = a UDP-2-N,3-O-bis[(3R)-3-hydroxyacyl]-alpha-D-glucosamine + holo-[ACP] + H(+) [RHEA:53836]
